# Chromatin organisation > post-translational histone modification > histone acetylation > NuA4 histone acetyltransferase complex > assembly platform > platform component EAF1

Organism: Miscanthus sinensis
Source: MapMan bin assignment (PLAZA 5.0)

Genes assigned to this bin (3):
- Misin06G171000
- Misin16G251200
- Misin17G265800

Identifier: 12.3.1.1.2.1
Parent bin: Chromatin organisation > post-translational histone modification > histone acetylation > NuA4 histone acetyltransferase complex > assembly platform
